One subsystem of Gut microbiome atlas model msp_0173, a genome-scale metabolic model of Christensenellaceae bacterium Phil1 & [Clostridium] sp. CAG:226 (metagenomic species pangenome msp_0173): 4 reactions.
The model file names no subsystems; reactions are grouped by the subsystem or pathway that their identifiers have in BiGG, VMH, KEGG or MetaCyc, so a group may be only a fragment of its pathway.

reaction | equation | compartment | EC | gene rule | PMID
Taurocholate amidohydrolase | H2O + Taurocholate ⇌ Taurine + Cholate | cytosol | 3.5.1.24 | - | -
chenodeoxycholoyltaurine amidohydrolase | H2O + Taurochenodeoxycholate ⇌ Taurine + Chenodiol | cytosol | 3.5.1.24, 3.5.1.74 | - | -
Glycochenodeoxycholate amidohydrolase | H2O + Glycochenodeoxycholate ⇌ Glycine + Chenodiol | cytosol | 3.5.1.24 | - | -
Glycocholate amidohydrolase | H2O + Glycocholate ⇌ Glycine + Cholate | cytosol | 3.5.1.24 | - | -

Subsystem: Primary bile acid biosynthesis